Glycolysis in Gallibacterium genomosp. 3

Class: Carbohydrate degradation. Proteins placed by automatic annotation (unreviewed entries).

Sub-pathway: D-glyceraldehyde 3-phosphate and glycerone phosphate from D-glucose
Step 2 of 4: glucose-6-phosphate isomerase (EC 5.3.1.9). Genes: pgi (QV01_02400, A0A1A7NSJ6)
  alpha-D-glucose 6-phosphate = beta-D-fructose 6-phosphate [RHEA:11816]
Step 3 of 4: 6-phosphofructokinase (EC 2.7.1.11). Genes: pfkA (QV01_04735, A0A1A7NSD5)
  beta-D-fructose 6-phosphate + ATP = beta-D-fructose 1,6-bisphosphate + ADP + H(+) [RHEA:16109]
Step 4 of 4: fructose-bisphosphate aldolase (EC 4.1.2.13). Genes: QV01_04075 (A0A1A7NUX1)
  beta-D-fructose 1,6-bisphosphate = D-glyceraldehyde 3-phosphate + dihydroxyacetone phosphate [RHEA:14729]

Sub-pathway: D-glyceraldehyde 3-phosphate from glycerone phosphate
Step 1 of 1: triose-phosphate isomerase (EC 5.3.1.1). Genes: tpiA (QV01_02300, A0A1A7PUJ2)
  D-glyceraldehyde 3-phosphate = dihydroxyacetone phosphate [RHEA:18585]

Sub-pathway: pyruvate from D-glyceraldehyde 3-phosphate
Step 2 of 5: phosphoglycerate kinase (EC 2.7.2.3). Genes: pgk (QV01_04080, A0A1A7NT87)
  (2R)-3-phosphoglycerate + ATP = (2R)-3-phospho-glyceroyl phosphate + ADP [RHEA:14801]
Step 3 of 5: phosphoglycerate mutase (2,3-diphosphoglycerate-dependent) (EC 5.4.2.11); phosphoglycerate mutase (2,3-diphosphoglycerate-independent) (EC 5.4.2.12). Genes: gpmA (QV01_01655, A0A1A7NXB1)
  (2R)-2-phosphoglycerate = (2R)-3-phosphoglycerate [RHEA:15901]
Step 4 of 5: phosphopyruvate hydratase (EC 4.2.1.11). Genes: eno (QV01_03840, A0A1A7Q0I6)
  (2R)-2-phosphoglycerate = phosphoenolpyruvate + H2O [RHEA:10164]
Step 5 of 5: pyruvate kinase (EC 2.7.1.40). Genes: QV01_00125 (A0A1A7NY83)
  pyruvate + ATP = phosphoenolpyruvate + ADP + H(+) [RHEA:18157]
